One subsystem of EMBL GEMs Streptomyces flavovariabilis NRRL B 16367, a genome-scale metabolic model of Streptomyces flavovariabilis NRRL B 16367: 3 reactions and 3 genes.
The model file names no subsystems; reactions are grouped by the subsystem or pathway that their identifiers have in BiGG, VMH, KEGG or MetaCyc, so a group may be only a fragment of its pathway.

1. Adenylate kinase (Inorganic triphosphate), EC 2.7.4.3
   AMP + Inorganic triphosphate ⇌ ADP + Diphosphate  (cytosol)
   Genes: WP_031141311.1

2. CTP synthase  NH3, EC 6.3.4.2
   ATP + Ammonium + UTP → ADP + CTP + 2 H+ + Phosphate  (cytosol)
   Genes: WP_031141781.1

3. 5-Methylcytosine aminohydrolase, EC 3.5.4.1
   H+ + H2O + 5-Methylcytosine ⇌ Ammonium + Thymine  (cytosol)
   Genes: WP_031137789.1

Subsystem: Nucleotide Metabolism